# Starch and sucrose metabolism - Mycolicibacterium smegmatis MC2 155
KEGG pathway msm00500
Organism: Mycolicibacterium smegmatis MC2 155 (Prokaryotes > Bacteria > Actinomycetota > Mycolicibacterium)
Genes are placed on KEGG's reference pathway by orthology. The organism may not use every step.
Class: Metabolism > Carbohydrate metabolism

Trehalose biosynthesis, D-glucose-1P => trehalose (module M00565, partly present)
1) D-Glucose 1-phosphate => ADP-glucose. ATP + D-Glucose 1-phosphate <=> Diphosphate + ADP-glucose (R00948, EC 2.7.7.27). Catalysed by glucose-1-phosphate adenylyltransferase: glgC (MSMEG_5078).
2) ADP-glucose => Amylose. Reaction R02421. No gene is listed for this step.
3) Amylose <=> Starch (R02110, EC 2.4.1.18). Catalysed by 1,4-alpha-glucan branching enzyme: glgB (MSMEG_4918).
4) Starch => Maltodextrin. Starch + n H2O <=> (n+1) Maltodextrin (R11261, EC 3.2.1.68). Catalysed by isoamylase: glgX (MSMEG_3186), glgX (MSMEG_6507).
5) Maltodextrin <=> 1-alpha-D-[(1->4)-alpha-D-Glucosyl](n-1)-alpha-D-glucopyranoside. Reaction R01824. No gene is listed for this step.
6) 1-alpha-D-[(1->4)-alpha-D-Glucosyl](n-1)-alpha-D-glucopyranoside => alpha,alpha-Trehalose. 1-alpha-D-[(1->4)-alpha-D-Glucosyl](n-1)-alpha-D-glucopyranoside + H2O <=> alpha,alpha-Trehalose + Maltodextrin (R11256, EC 3.2.1.141). Catalysed by maltooligosyltrehalose trehalohydrolase: treZ (MSMEG_3184).

Further reactions
D-Glucose 1-phosphate => UDP-glucose. UTP + D-Glucose 1-phosphate <=> Diphosphate + UDP-glucose (R00289, EC 2.7.7.9). Catalysed by UTP--glucose-1-phosphate uridylyltransferase: galU (MSMEG_5471).
Starch => D-Glucose 1-phosphate. Starch + Orthophosphate <=> Amylose + D-Glucose 1-phosphate (R02111, EC 2.4.1.1). Catalysed by 4-alpha-glucanotransferase: malQ (MSMEG_3673).
D-Glucose 1-phosphate <=> D-Glucose 6-phosphate (R08639, EC 5.4.2.2). Catalysed by phosphoglucomutase: pgm (MSMEG_2136).
D-Glucose 6-phosphate <=> D-Fructose 6-phosphate (R00771, EC 5.3.1.9). Catalysed by glucose-6-phosphate isomerase: pgi (MSMEG_5541).
alpha,alpha'-Trehalose 6-phosphate => alpha,alpha-Trehalose. alpha,alpha'-Trehalose 6-phosphate + H2O <=> alpha,alpha-Trehalose + Orthophosphate (R02778, EC 3.1.3.12). Catalysed by trehalose 6-phosphate phosphatase: otsB (MSMEG_6043).
alpha,alpha-Trehalose => alpha,alpha'-Trehalose 6-phosphate. alpha,alpha-Trehalose + Protein N(pi)-phospho-L-histidine <=> alpha,alpha'-Trehalose 6-phosphate + Protein histidine (R02780, EC 2.7.1.201). Catalysed by sugar PTS system EIIA component: MSMEG_2117.
Cellobiose => D-Glucose. Cellobiose + H2O <=> 2 D-Glucose (R00306, EC 3.2.1.21). Catalysed by beta-glucosidase: MSMEG_2556; beta-glucosidase: MSMEG_5142.
Cellodextrin => Cellobiose + D-Glucose. Cellodextrin + (n-2) H2O <=> (n-2) D-Glucose + Cellobiose (R02887, EC 3.2.1.21). Catalysed by beta-glucosidase: MSMEG_2556; beta-glucosidase: MSMEG_5142.
Starch <=> Dextrin + Maltose (R02112, EC 3.2.1.1). Catalysed by maltose alpha-D-glucosyltransferase / alpha-amylase: treS (MSMEG_6515).
Maltose <=> alpha,alpha-Trehalose (R01557, EC 5.4.99.16). Catalysed by maltose alpha-D-glucosyltransferase / alpha-amylase: treS.
Maltose => Maltose 6'-phosphate. Protein N(pi)-phospho-L-histidine + Maltose <=> Protein histidine + Maltose 6'-phosphate (R04111, EC 2.7.1.208). Catalysed by sugar PTS system EIIA component: MSMEG_2117.
Maltose => D-Glucose + Amylose. Amylose + n D-Glucose <=> n Maltose (R05196, EC 2.4.1.25). Catalysed by 4-alpha-glucanotransferase: malQ.
Maltodextrin => Maltose. Maltodextrin + H2O <=> Maltose (R11262, EC 3.2.1.1). Catalysed by maltose alpha-D-glucosyltransferase / alpha-amylase: treS.
D-Fructose => D-Fructose 6-phosphate. ATP + D-Fructose <=> ADP + D-Fructose 6-phosphate (R00760, EC 2.7.1.4). Catalysed by fructokinase: MSMEG_5577.
beta-D-Glucoside => D-Glucose. beta-D-Glucoside + H2O <=> D-Glucose + ROH (R03527, EC 3.2.1.21). Catalysed by beta-glucosidase: MSMEG_2556; beta-glucosidase: MSMEG_5142.

Other genes on the map
MSMEG_0502
MSMEG_1363
MSMEG_2349
MSMEG_3576
MSMEG_4535
MSMEG_4696
MSMEG_4915
MSMEG_4916
MSMEG_5080
MSMEG_5892
MSMEG_5979
MSMEG_6514
MSMEG_6752
